Organism: Altericroceibacterium spongiae. Proteins placed by automatic annotation (unreviewed entries).

Sub-pathway: iminoaspartate from L-aspartate (oxidase route)
Step 1 of 1: L-aspartate oxidase (EC 1.4.3.16). Genes: D6851_04955 (A0A420EPG9)
  L-aspartate + O2 = iminosuccinate + H2O2 [RHEA:25876]

Sub-pathway: nicotinate D-ribonucleotide from nicotinate
Step 1 of 1: nicotinate phosphoribosyltransferase (EC 6.3.4.21). Genes: pncB (D6851_07340, A0A420EMI8)
  5-phospho-alpha-D-ribose 1-diphosphate + nicotinate + ATP + H2O = nicotinate beta-D-ribonucleotide + ADP + phosphate + diphosphate [RHEA:36163]

Sub-pathway: quinolinate from iminoaspartate
Step 1 of 1: quinolinate synthase (EC 2.5.1.72). Genes: nadA (D6851_08820, A0A420EK31)
  iminosuccinate + dihydroxyacetone phosphate = quinolinate + phosphate + 2 H2O + H(+) [RHEA:25888]

Sub-pathway: nicotinate D-ribonucleotide from quinolinate
Step 1 of 1: nicotinate-nucleotide diphosphorylase (carboxylating) (EC 2.4.2.19). Genes: nadC (D6851_07045, A0A420EMT7), nadC (D6851_03545, A0A420ENS9)
  nicotinate beta-D-ribonucleotide + CO2 + diphosphate = quinolinate + 5-phospho-alpha-D-ribose 1-diphosphate + 2 H(+) [RHEA:12733]

Sub-pathway: deamido-NAD(+) from nicotinate D-ribonucleotide
Step 1 of 1: nicotinate-nucleotide adenylyltransferase (EC 2.7.7.18). Genes: nadD (D6851_13830, A0A420EEP4)
  nicotinate beta-D-ribonucleotide + ATP + H(+) = deamido-NAD(+) + diphosphate [RHEA:22860]

Sub-pathway: NAD(+) from deamido-NAD(+) (L-Gln route)
Step 1 of 1: NAD(+) synthase (glutamine-hydrolyzing) (EC 6.3.5.1). Genes: nadE (D6851_12750, A0A420EF39)
  deamido-NAD(+) + L-glutamine + ATP + H2O = L-glutamate + AMP + diphosphate + NAD(+) + H(+) [RHEA:24384]

Pathway: NAD(+) biosynthesis (cofactor biosynthesis) in Altericroceibacterium spongiae.
